# Cell cycle organisation > DNA replication > elongation > DNA polymerase alpha complex > primase component POLA4

Organism: Carica papaya
Source: MapMan bin assignment (PLAZA 5.0)

Genes assigned to this bin (1):
- Cpa.g.sc79.44

Identifier: 13.2.3.1.4
Parent bin: Cell cycle organisation > DNA replication > elongation > DNA polymerase alpha complex
